Gut microbiome atlas model msp_0452: Toluene degradation
Organism: unclassified Clostridiales 5 (metagenomic species pangenome msp_0452)
4 reactions.
The model file names no subsystems; reactions are grouped by the subsystem or pathway that their identifiers have in BiGG, VMH, KEGG or MetaCyc, so a group may be only a fragment of its pathway.

reaction | equation | compartment | EC | gene rule | PMID
4-hydroxybenzaldehyde:NAD+ oxidoreductase | H2O + NAD + p-Hydroxybenzaldehyde -> NADH + 2 H+ + 4-Hydroxybenzoate | cytosol | 1.2.1.28, 1.2.1.64, 1.2.1.67 | - | -
Benzaldehyde:NAD+ oxidoreductase | H2O + NAD + Benzaldehyde -> NADH + 2 H+ + Benzoate | cytosol | 1.2.1.28 | - | -
4-Methylmuconolactone lyase (decyclizing) | 4-Methylmuconolactone <-> H+ + 3-Methyl-cis,cis-muconate | cytosol | 5.5.1.1 | - | -
3-hydroxybenzaldehyde:NAD+ oxidoreductase | H2O + NAD + 3-Hydroxybenzaldehyde -> NADH + 2 H+ + 3-Hydroxybenzoate | cytosol | 1.2.1.28, 1.2.1.64 | - | -